Aeromonas_bestiarum_S23_bc23_testmultiplegenomes (TheMEMOLab/SalmonMicrobialGenomeAtlas_SMGA): Lysine degradation
Organism: Aeromonas bestiarum
3 reactions and 3 genes.
The model file names no subsystems; reactions are grouped by the subsystem or pathway that their identifiers have in BiGG, VMH, KEGG or MetaCyc, so a group may be only a fragment of its pathway.

- H+ + L-Lysine → CO2 + 1,5-Diaminopentane in the cytosol. L lysine carboxy lyase cadaverine forming (EC 4.1.1.18), encoded by Aeromonas_bestiarum_S23_bc23__testmultiplegenomes.RAST.CDS.2475.
- H+ + NADH + Crotonoyl-CoA → NAD+ + Butanoyl-CoA in the cytosol. Butanoyl CoA acceptor 2 3 oxidoreductase (EC 1.3.1.44, 1.3.8.1), encoded by Aeromonas_bestiarum_S23_bc23__testmultiplegenomes.RAST.CDS.968 or Aeromonas_bestiarum_S23_bc23__testmultiplegenomes.RAST.CDS.3628.
- 6-Amino-2-oxohexanoate → H2O + H+ + Delta1-Piperideine-2-carboxylate in the cytosol. R04175, encoded by unknown gene.